Tricarboxylic acid cycle in Chitinophaga skermanii

Class: Carbohydrate metabolism. Proteins placed by automatic annotation (unreviewed entries).

Sub-pathway: (S)-malate from fumarate
Step 1 of 1: fumarate hydratase (EC 4.2.1.2). Genes: fumC (LX64_02969, A0A327QIF0)
  (S)-malate = fumarate + H2O [RHEA:12460]

Sub-pathway: isocitrate from oxaloacetate
Step 2 of 2: aconitate hydratase (EC 4.2.1.3). Genes: LX64_03230 (A0A327QD46)
  citrate = D-threo-isocitrate [RHEA:10336]

Sub-pathway: succinate from succinyl-CoA (ligase route)
Step 1 of 1: succinate--CoA ligase (ADP-forming) (EC 6.2.1.5); succinate--CoA ligase (GDP-forming) (EC 6.2.1.4). Genes: sucC (LX64_04557, A0A327Q6B6), sucD (LX64_00247, A0A327R3V7)
  succinate + ATP + CoA = succinyl-CoA + ADP + phosphate [RHEA:17661]
  GTP + succinate + CoA = succinyl-CoA + GDP + phosphate [RHEA:22120]

Not placed at a step:
Other members. Genes: LX64_04762 (A0A327Q1S8)
